A KEGG organism pathway
Organism: Arcobacter nitrofigilis (Prokaryotes > Bacteria > Campylobacterota > Arcobacter)
The steps and any description are KEGG's general ones. This genome's genes are matched to them by orthology.

Genes
* Arnit_2128: short-chain dehydrogenase/reductase SDR [K00076; EC 1.1.1.159]

This pathway is Secondary bile acid biosynthesis - Arcobacter nitrofigilis.
KEGG pathway ant00121
Class: Metabolism > Lipid metabolism

The secondary bile acids are derived from the primary bile acids by the enzymatic action of intestinal bacteria through the process of deconjugation and dehydroxylation. The secondary bile acids in humans include deoxycholic acid and lithocholic acid, formed from the 7alpha-dehydroxylation of cholic acid and chenodeoxycholic acid, respectively.
